Organism: Chryseobacterium wanjuense. Proteins placed by automatic annotation (unreviewed entries).

Sub-pathway: AMP from ADP
Step 1 of 1: adenylate kinase (EC 2.7.4.3). Genes: adk (SAMN05421841_3586, A0A1I0S0Q7)
  AMP + ATP = 2 ADP [RHEA:12973]

Sub-pathway: AMP from adenine
Step 1 of 1: adenine phosphoribosyltransferase (EC 2.4.2.7). Genes: apt (SAMN05421841_2908, A0A1I0RLP5)
  AMP + diphosphate = 5-phospho-alpha-D-ribose 1-diphosphate + adenine [RHEA:16609]

Pathway: AMP biosynthesis via salvage pathway (purine metabolism) in Chryseobacterium wanjuense.
